# DNA damage response > nucleotide excision repair (NER) > XPF-ERCC1 DNA repair endonuclease complex > scaffolding component ERCC1

Organism: Carica papaya
Source: MapMan bin assignment (PLAZA 5.0)

Genes assigned to this bin (1):
- Cpa.g.sc1183.2

Identifier: 14.6.4.2
Parent bin: DNA damage response > nucleotide excision repair (NER) > XPF-ERCC1 DNA repair endonuclease complex
